A KEGG organism pathway
Organism: Streptomyces sp. NL15-2K (Prokaryotes > Bacteria > Actinomycetota > Streptomyces)
Projected from a reference pathway through KEGG orthologs, so not all of it need apply to this organism.

Genes:
- secD (Q4V64_09285): protein translocase subunit SecD [K03072]
- secF (Q4V64_09280): protein translocase subunit SecF [K03074]
- secE (Q4V64_31085): preprotein translocase subunit SecE [K03073]
- secG (Q4V64_12145): preprotein translocase subunit SecG [K03075]
- secY (Q4V64_31305): preprotein translocase subunit SecY [K03076]
- yajC (Q4V64_09290): preprotein translocase subunit YajC [K03210]
- Q4V64_18965: YidC/Oxa1 family membrane protein insertase [K03217]
- yidC (Q4V64_25845): membrane protein insertase YidC [K03217]
- secA (Q4V64_19985): preprotein translocase subunit SecA [K03070; EC 7.4.2.8]
- ftsY (Q4V64_37705): signal recognition particle-docking protein FtsY [K03110]
- ffh (Q4V64_37735): signal recognition particle protein [K03106; EC 3.6.5.4]
- tatA (Q4V64_10020): Sec-independent protein translocase subunit TatA [K03116]
- Q4V64_34530: sec-independent translocase [K03117]
- tatC (Q4V64_10015): twin-arginine translocase subunit TatC [K03118]

This pathway is Bacterial secretion system - Streptomyces sp. NL15-2K.
KEGG pathway kbu03070
Class: Environmental Information Processing > Membrane transport
